Pinene, camphor and geraniol degradation - Providencia sp. TYF-12
KEGG pathway prov00907
Organism: Providencia sp. TYF-12 (Prokaryotes > Bacteria > Enterobacteria > Providencia)
Derived from the reference map by orthology, which does not show that the pathway is active here.
Only part of this genome's gene assignments is listed here.
Class: Metabolism > Metabolism of terpenoids and polyketides

## Reactions
  7-Methyl-3-oxo-6-octenoyl-CoA => 5-Methylhex-4-enoyl-CoA. 7-Methyl-3-oxo-6-octenoyl-CoA + CoA <=> 5-Methylhex-4-enoyl-CoA + Acetyl-CoA (R08091, EC 2.3.1.16). Catalysed by acetyl-CoA acyltransferase: fadA (ABE954_02940), fadI (ABE954_08530).
  (2E)-5-Methylhexa-2,4-dienoyl-CoA => 3-Hydroxy-5-methylhex-4-enoyl-CoA. (2E)-5-Methylhexa-2,4-dienoyl-CoA + H2O <=> 3-Hydroxy-5-methylhex-4-enoyl-CoA (R08093, EC 4.2.1.17). Catalysed by enoyl-CoA hydratase: paaF (ABE954_01245); 3-hydroxyacyl-CoA dehydrogenase / enoyl-CoA hydratase / 3-hydroxybutyryl-CoA epimerase: fadJ (ABE954_08535); 3-hydroxyacyl-CoA dehydrogenase / enoyl-CoA hydratase / 3-hydroxybutyryl-CoA epimerase / enoyl-CoA isomerase: fadB (ABE954_02945).
  3-Hydroxy-5-methylhex-4-enoyl-CoA => 5-Methyl-3-oxo-4-hexenoyl-CoA. 3-Hydroxy-5-methylhex-4-enoyl-CoA + NAD+ <=> 5-Methyl-3-oxo-4-hexenoyl-CoA + NADH + H+ (R08094, EC 1.1.1.35). Catalysed by 3-hydroxyacyl-CoA dehydrogenase / enoyl-CoA hydratase / 3-hydroxybutyryl-CoA epimerase: fadJ; 3-hydroxyacyl-CoA dehydrogenase / enoyl-CoA hydratase / 3-hydroxybutyryl-CoA epimerase / enoyl-CoA isomerase: fadB.
  5-Methyl-3-oxo-4-hexenoyl-CoA => 3-Methylcrotonyl-CoA. 5-Methyl-3-oxo-4-hexenoyl-CoA + CoA <=> 3-Methylcrotonyl-CoA + Acetyl-CoA (R08095, EC 2.3.1.16). Catalysed by acetyl-CoA acyltransferase: fadA, fadI.
  cis-2-Methyl-5-isopropylhexa-2,5-dienoyl-CoA => 3-Hydroxy-2,6-dimethyl-5-methylene-heptanoyl-CoA. cis-2-Methyl-5-isopropylhexa-2,5-dienoyl-CoA + H2O <=> 3-Hydroxy-2,6-dimethyl-5-methylene-heptanoyl-CoA (R06411, EC 4.2.1.17). Catalysed by enoyl-CoA hydratase: paaF; 3-hydroxyacyl-CoA dehydrogenase / enoyl-CoA hydratase / 3-hydroxybutyryl-CoA epimerase: fadJ; 3-hydroxyacyl-CoA dehydrogenase / enoyl-CoA hydratase / 3-hydroxybutyryl-CoA epimerase / enoyl-CoA isomerase: fadB.
  trans-2-Methyl-5-isopropylhexa-2,5-dienoyl-CoA => 3-Hydroxy-2,6-dimethyl-5-methylene-heptanoyl-CoA. trans-2-Methyl-5-isopropylhexa-2,5-dienoyl-CoA + H2O <=> 3-Hydroxy-2,6-dimethyl-5-methylene-heptanoyl-CoA (R06412, EC 4.2.1.17). Catalysed by enoyl-CoA hydratase: paaF; 3-hydroxyacyl-CoA dehydrogenase / enoyl-CoA hydratase / 3-hydroxybutyryl-CoA epimerase: fadJ; 3-hydroxyacyl-CoA dehydrogenase / enoyl-CoA hydratase / 3-hydroxybutyryl-CoA epimerase / enoyl-CoA isomerase: fadB.
